MapMan bin: Protein biosynthesis > organelle machinery > plastidial ribosome > large ribosomal subunit proteome > component psPSRP5
Species: Setaria italica
Database: MapMan bin assignment (PLAZA 5.0)
Identifier: 17.7.2.1.32
Parent bin: Protein biosynthesis > organelle machinery > plastidial ribosome > large ribosomal subunit proteome

Genes assigned to this bin (1):
- Seita.5G004900
